Organism: Azospirillum humicireducens. Proteins placed by automatic annotation (unreviewed entries).

Sub-pathway: formate from formaldehyde (H(4)MPT route)
Step 3 of 5: methenyltetrahydromethanopterin cyclohydrolase (EC 3.5.4.27). Genes: mch (A6A40_18470, A0A2R4VRK9), mch (A6A40_28915, A0A2R4VX55)
  5,10-methenyl-5,6,7,8-tetrahydromethanopterin + H2O = N(5)-formyl-5,6,7,8-tetrahydromethanopterin + H(+) [RHEA:19053]
Step 4 of 5: formylmethanofuran--tetrahydromethanopterin N-formyltransferase (EC 2.3.1.101). Genes: fhcD (A6A40_18500, A0A2R4VRQ1), fhcD (A6A40_28890, A0A2R4VX16)
  N-formylmethanofuran + 5,6,7,8-tetrahydromethanopterin + H(+) = N(5)-formyl-5,6,7,8-tetrahydromethanopterin + methanofuran [RHEA:18061]

Pathway: formaldehyde degradation (one-carbon metabolism) in Azospirillum humicireducens.
